A KEGG organism pathway
Organism: Ethanoligenens harbinense (Prokaryotes > Bacteria > Clostridia > Ethanoligenens)
The steps and any description are KEGG's general ones. This genome's genes are matched to them by orthology.

Reaction sequence 1:
1) D-Fructose 6-phosphate <=> D-Mannose 6-phosphate. D-Mannose 6-phosphate <=> D-Fructose 6-phosphate (R00772, EC 5.3.1.8). Catalysed by mannose-6-phosphate isomerase: Ethha_0566, Ethha_0895.
2) D-Mannose 6-phosphate <=> D-Mannose 1-phosphate (R01818, EC 5.4.2.8). Catalysed by mannose-1-phosphate guanylyltransferase / phosphomannomutase: Ethha_2288.
3) D-Mannose 1-phosphate => GDP-mannose. GTP + D-Mannose 1-phosphate <=> Diphosphate + GDP-mannose (R00885, EC 2.7.7.13). Catalysed by mannose-1-phosphate guanylyltransferase: Ethha_2355; mannose-1-phosphate guanylyltransferase / phosphomannomutase: Ethha_2288.

Reaction sequence 2:
1) GDP-mannose => GDP-4-dehydro-6-deoxy-D-mannose. GDP-mannose <=> GDP-4-dehydro-6-deoxy-D-mannose + H2O (R00888, EC 4.2.1.47). Catalysed by GDPmannose 4,6-dehydratase: Ethha_2358.
2) GDP-4-dehydro-6-deoxy-D-mannose => GDP-L-fucose. GDP-L-fucose + NADP+ <=> GDP-4-dehydro-6-deoxy-D-mannose + NADPH + H+ (R05692, EC 1.1.1.271). Catalysed by GDP-L-fucose synthase: Ethha_2356.

Further reactions:
* D-Fructose => D-Fructose 6-phosphate. ATP + D-Fructose <=> ADP + D-Fructose 6-phosphate (R00760, EC 2.7.1.4). Catalysed by fructokinase: Ethha_2002.
* D-Fructose 6-phosphate => D-Fructose 1,6-bisphosphate. ATP + D-Fructose 6-phosphate <=> ADP + D-Fructose 1,6-bisphosphate (R00756, EC 2.7.1.11). Catalysed by 6-phosphofructokinase 1: Ethha_1347.
* D-Fructose 1,6-bisphosphate => D-Fructose 6-phosphate. D-Fructose 1,6-bisphosphate + H2O <=> D-Fructose 6-phosphate + Orthophosphate (R00762, EC 3.1.3.11). Catalysed by fructose-1,6-bisphosphatase III: Ethha_1966.
* D-Fructose 1,6-bisphosphate <=> D-Glyceraldehyde 3-phosphate. D-Fructose 1,6-bisphosphate <=> Glycerone phosphate + D-Glyceraldehyde 3-phosphate (R01068, EC 4.1.2.13). Catalysed by fructose-bisphosphate aldolase, class I: Ethha_0730; fructose-bisphosphate aldolase, class II: Ethha_2707.
* D-Glyceraldehyde 3-phosphate <=> Glycerone phosphate (R01015, EC 5.3.1.1). Catalysed by triosephosphate isomerase (TIM): Ethha_1548.
* D-Fructose 1-phosphate <=> Glycerone phosphate + D-Glyceraldehyde (R02568, EC 4.1.2.13). Catalysed by fructose-bisphosphate aldolase, class I: Ethha_0730; fructose-bisphosphate aldolase, class II: Ethha_2707.
* D-Fructose 1-phosphate => D-Fructose 1,6-bisphosphate. ATP + D-Fructose 1-phosphate <=> ADP + D-Fructose 1,6-bisphosphate (R13203, EC 2.7.1.56). Catalysed by 1-phosphofructokinase: Ethha_1486.
* D-Fructose => D-Fructose 1-phosphate. Protein N(pi)-phospho-L-histidine + D-Fructose <=> Protein histidine + D-Fructose 1-phosphate (R03232, EC 2.7.1.202). Catalysed by fructose PTS system EIIA component: Ethha_0569; fructose PTS system EIIBC or EIIC component: Ethha_0568, Ethha_2001.
* D-Sorbitol => Sorbitol 6-phosphate. Protein N(pi)-phospho-L-histidine + D-Sorbitol <=> Protein histidine + Sorbitol 6-phosphate (R05820, EC 2.7.1.198). Catalysed by glucitol/sorbitol PTS system EIIA component: Ethha_0596.
* D-Allose 6-phosphate <=> D-Allulose 6-phosphate (R09030, EC 5.3.1.6). Catalysed by ribose 5-phosphate isomerase B: Ethha_1709.
* D-Mannitol 1-phosphate <=> D-Fructose 6-phosphate. D-Mannitol 1-phosphate + NAD+ <=> D-Fructose 6-phosphate + NADH + H+ (R00758, EC 1.1.1.17). Catalysed by mannitol-1-phosphate 5-dehydrogenase: Ethha_2757.
* Mannitol => D-Mannitol 1-phosphate. Protein N(pi)-phospho-L-histidine + Mannitol <=> Protein histidine + D-Mannitol 1-phosphate (R02704, EC 2.7.1.197). Catalysed by mannitol PTS system EIIA component: Ethha_2756; mannitol PTS system EIICBA or EIICB component: Ethha_2754.

Other genes on the map:
* Ethha_2675: ribose 5-phosphate isomerase
* Ethha_0816: phosphotransferase system PTS sorbose-specific IIC subunit

Name of this pathway: Fructose and mannose metabolism - Ethanoligenens harbinense
KEGG pathway eha00051
Class: Metabolism > Carbohydrate metabolism

Modules complete in this genome:
* GDP-L-Fuc biosynthesis, GDP-Man => GDP-L-Fuc (M01016)
* GDP-Man biosynthesis, Fru-6P => GDP-Man (M01000)
